Histidine metabolism in Reichenbachiella agariperforans DSM 26134
Subsystem of EMBL GEMs Reichenbachiella agariperforans DSM 26134, a genome-scale metabolic model of Reichenbachiella agariperforans DSM 26134. It holds 12 reactions and 11 genes.
The model file names no subsystems; reactions are grouped by the subsystem or pathway that their identifiers have in BiGG, VMH, KEGG or MetaCyc, so a group may be only a fragment of its pathway.

1. Phosphoribosylpyrophosphate synthetase (PRPPS), EC 2.7.6.1
   ATP + Alpha-D-Ribose 5-phosphate <-> AMP + H+ + 5-Phospho-alpha-D-ribose 1-diphosphate  (cytosol)
   Genes: WP_073119575.1

2. ATP phosphoribosyltransferase (ATPPRT), EC 2.4.2.17
   ATP + 5-Phospho-alpha-D-ribose 1-diphosphate -> Diphosphate + 1-(5-Phosphoribosyl)-ATP  (cytosol)
   Genes: WP_073121800.1

3. Phosphoribosyl-ATP pyrophosphatase (PRATPP), EC 3.6.1.31
   H2O + 1-(5-Phosphoribosyl)-ATP -> H+ + Diphosphate + 1-(5-Phosphoribosyl)-AMP  (cytosol)
   Genes: WP_073121188.1 or WP_073121202.1

4. Phosphoribosyl-AMP cyclohydrolase (PRAMPC), EC 3.5.4.19
   H2O + 1-(5-Phosphoribosyl)-AMP -> 1-(5-Phosphoribosyl)-5-[(5-phosphoribosylamino)methylideneamino]imidazole-4-carboxamide  (cytosol)
   Genes: WP_073121188.1 or WP_073121202.1

5. 1-(5-phosphoribosyl)-5-[(5-phosphoribosylamino)methylideneamino)imidazole-4-carboxamide isomerase (PRMICI), EC 5.3.1.16
   1-(5-Phosphoribosyl)-5-[(5-phosphoribosylamino)methylideneamino]imidazole-4-carboxamide <-> 5-[(5-phospho-1-deoxyribulos-1-ylamino)methylideneamino]-1-(5-phosphoribosyl)imidazole-4-carboxamide  (cytosol)
   Genes: WP_073121062.1 or WP_073121198.1

6. Imidazole-glycerol-3-phosphate synthase (IG3PS), EC 4.1.3.-
   L-Glutamine + 5-[(5-phospho-1-deoxyribulos-1-ylamino)methylideneamino]-1-(5-phosphoribosyl)imidazole-4-carboxamide -> 5-Amino-1-(5-Phospho-D-ribosyl)imidazole-4-carboxamide + D-erythro-1-(Imidazol-4-yl)glycerol 3-phosphate + L-Glutamate + H+  (cytosol)
   Genes: WP_073121200.1

7. Imidazoleglycerol-phosphate dehydratase (IGPDH), EC 4.2.1.19
   D-erythro-1-(Imidazol-4-yl)glycerol 3-phosphate -> H2O + 3-(Imidazol-4-yl)-2-oxopropyl phosphate  (cytosol)
   Genes: WP_073121192.1

8. Histidinol-phosphate transaminase (HSTPT), EC 2.6.1.9
   L-Glutamate + 3-(Imidazol-4-yl)-2-oxopropyl phosphate -> 2-Oxoglutarate + L-Histidinol phosphate  (cytosol)
   Genes: WP_073121190.1

9. Histidinol-phosphatase (HISTP), EC 3.1.3.15
   H2O + L-Histidinol phosphate -> L-Histidinol + Phosphate  (cytosol)
   Genes: WP_073121192.1 or WP_073122290.1

10. Histidinol dehydrogenase (HISTD), EC 1.1.1.23
   H2O + L-Histidinol + 2 NAD+ -> 3 H+ + L-Histidine + 2 NADH  (cytosol)
   Genes: WP_073121188.1

11. Histidase r (HISDr), EC 4.3.1.3
   L-Histidine -> Ammonium + Urocanate  (cytosol)
   Genes: WP_073122018.1

12. Urocanase (URCN), EC 4.2.1.49
   H2O + Urocanate -> 4-Imidazolone-5-propanoate  (cytosol)